Gluconeogenesis in Candidatus Midichloria mitochondrii IricVA

Class: Carbohydrate biosynthesis. Proteins placed by automatic annotation (unreviewed entries).

Member: triose-phosphate isomerase (EC 5.3.1.1). Genes: tpiA (midi_00286, F7XVA2)
  D-glyceraldehyde 3-phosphate = dihydroxyacetone phosphate [RHEA:18585]
